UDP-D-apiose biosynthesis

Organism: Actinidia chinensis
Source: Plant Reactome R-ACH-5654894; GO: UDP-D-apiose biosynthetic process (GO:0033352)

Inferred computationally, by protein orthology, from the curated rice pathway; names of forms and residue numbers follow that pathway's proteins.

Parent pathway: Carbohydrate metabolism

Steps:

1. UDP-?-D-glucuronate [cytosol]->UDP-alpha-D-apiose [cytosol]
Equation: UDP-?-D-glucuronate + H+ -> UDP-alpha-D-apiose + CO2
Takes place in: cytosol
Catalysed by: CEY00_Acc14907, catalytic activity
Where:
  UDP-?-D-glucuronate = UDP-alpha-D-glucuronate(3-)

Members (1): CEY00_Acc14907